Organism: Hordeum vulgare
Source: MapMan bin assignment (PLAZA 5.0)

Glutathione S-conjugate transporter (1):
Horvu_MOREX_2H01G636500

MapMan bin: External stimuli response > toxic compounds > arsenic > vacuolar sequestration
Identifier: 26.7.2.4
Parent bin: External stimuli response > toxic compounds > arsenic
Child terms with annotated genes: External stimuli response > toxic compounds > arsenic > vacuolar sequestration > glutathione S-conjugate transporter (1)
